Organism: Chenopodium quinoa
Source: MapMan bin assignment (PLAZA 5.0)

Receptor protein (2):
- AUR62015203
- LOC110702048 (probable strigolactone esterase DAD2)

Transducer (3):
AUR62040526, AUR62037398, LOC110683260

Modulator (9):
- AUR62034178
- LOC110721077 (protein SUPPRESSOR OF MAX2 1-like)
- LOC110698377 (protein SMAX1-LIKE 3-like)
- AUR62039978
- AUR62012257
- LOC110699284 (protein SMAX1-LIKE 8-like)
- AUR62037045
- AUR62020145
- LOC110730300 (protein SMAX1-LIKE 3-like)

Transducer (3):
- AUR62007434
- AUR62022382
- AUR62027304

MapMan bin: Phytohormone action > strigolactone > perception and signal transduction
Identifier: 11.9.2
Parent bin: Phytohormone action > strigolactone
Child terms with annotated genes: Phytohormone action > strigolactone > perception and signal transduction > receptor protein (D14) (2); Phytohormone action > strigolactone > perception and signal transduction > signal transducer (MAX2) (3); Phytohormone action > strigolactone > perception and signal transduction > signal modulator (SMXL) (9); Phytohormone action > strigolactone > perception and signal transduction > signal transducer (KUF1) (3)
